One subsystem of EMBL GEMs Streptomyces pathocidini NRRL B 24287, a genome-scale metabolic model of Streptomyces pathocidini NRRL B 24287: 13 reactions and 20 genes.
The model file names no subsystems; reactions are grouped by the subsystem or pathway that their identifiers have in BiGG, VMH, KEGG or MetaCyc, so a group may be only a fragment of its pathway.

- L-Aspartate + ATP <=> 4-Phospho-L-aspartate + ADP in the cytosol. Aspartate kinase (EC 2.7.2.4), encoded by WP_055471068.1.
- L-Aspartate 4-semialdehyde + NADP+ + Phosphate <=> 4-Phospho-L-aspartate + H+ + NADPH in the cytosol. Aspartate-semialdehyde dehydrogenase (EC 1.2.1.11), encoded by WP_055471067.1.
- L-Allo-threonine + NADP+ <=> L-2-Amino-3-oxobutanoate + H+ + NADPH in the cytosol. L-allo-threonine dehydrogenase (EC 1.1.1.381), encoded by WP_079101445.1.
- L-Homoserine + NADP+ <=> L-Aspartate 4-semialdehyde + H+ + NADPH in the cytosol. Homoserine dehydrogenase (NADPH) (EC 1.1.1.3), encoded by WP_055471381.1.
- L-Aspartate 4-semialdehyde + Pyruvate => 2,3-Dihydrodipicolinate + H+ + 2 H2O in the cytosol. Dihydrodipicolinate synthase, encoded by WP_055470582.1 or WP_055473337.1.
- 2,3-Dihydrodipicolinate + H+ + NADPH => NADP+ + 2,3,4,5-Tetrahydrodipicolinate in the cytosol. Dihydrodipicolinate reductase (NADPH) (EC 1.3.1.26), encoded by WP_055470577.1.
- H2O + Succinyl-CoA + 2,3,4,5-Tetrahydrodipicolinate => CoA + N-Succinyl-2-L-amino-6-oxoheptanedioate in the cytosol. Tetrahydrodipicolinate succinylase (EC 2.3.1.117), encoded by WP_055471305.1.
- 2-Oxoglutarate + N-Succinyl-LL-2,6-diaminoheptanedioate <=> L-Glutamate + N-Succinyl-2-L-amino-6-oxoheptanedioate in the cytosol. Succinyldiaminopimelate transaminase (EC 2.6.1.17), encoded by WP_055470881.1 or WP_055474275.1.
- ATP + L-Homoserine => ADP + H+ + O-Phospho-L-homoserine in the cytosol. Homoserine kinase (EC 2.7.1.39), encoded by WP_055471379.1.
- H2O + O-Phospho-L-homoserine => Phosphate + L-Threonine in the cytosol. Threonine synthase (EC 4.2.3.1), encoded by WP_055471380.1 or WP_055472115.1.
- H2O + N-Succinyl-LL-2,6-diaminoheptanedioate => LL-2,6-Diaminoheptanedioate + Succinate in the cytosol. Succinyl-diaminopimelate desuccinylase (EC 3.5.1.18), encoded by WP_055470878.1 or WP_055471563.1.
- LL-2,6-Diaminoheptanedioate <=> Meso-2,6-Diaminoheptanedioate in the cytosol. Diaminopimelate epimerase (EC 5.1.1.7), encoded by WP_055472140.1.
- Meso-2,6-Diaminoheptanedioate + H+ => CO2 + L-Lysine in the cytosol. Diaminopimelate decarboxylase (EC 4.1.1.20), encoded by WP_055471224.1 or WP_055471241.1 or WP_055471382.1 or WP_055472947.1.

Subsystem: Threonine and Lysine Metabolism